Organism: Trochodendron aralioides
Source: MapMan bin assignment (PLAZA 5.0)

Genes assigned to this bin (5):
TAR374G0828, TAR383G0933, TAR626G0324, TAR626G1739, TAR627G1124

MapMan bin: Solute transport > carrier-mediated transport > nucleoside transporter (ENT)
Identifier: 24.2.16
Parent bin: Solute transport > carrier-mediated transport
